# RNA biosynthesis > transcriptional regulation > C2C2 transcription factor superfamily > transcription factor (YABBY)

Organism: Gossypium hirsutum
Source: MapMan bin assignment (PLAZA 5.0)

Genes assigned to this bin (24):
- Gohir.A01G053900
- Gohir.A01G162500
- Gohir.A03G105600
- Gohir.A04G042500
- Gohir.A05G015400
- Gohir.A06G054900
- Gohir.A07G036400
- Gohir.A07G114400
- Gohir.A07G146700
- Gohir.A09G101000
- Gohir.A11G079400
- Gohir.A12G218400
- Gohir.D01G042714
- Gohir.D01G149800
- Gohir.D02G130900
- Gohir.D05G016500
- Gohir.D05G340700
- Gohir.D06G053701
- Gohir.D07G040400
- Gohir.D07G118000
- Gohir.D07G152700
- Gohir.D09G100400
- Gohir.D11G084100
- Gohir.D12G220700

Identifier: 15.5.1.4
Parent bin: RNA biosynthesis > transcriptional regulation > C2C2 transcription factor superfamily
